L-threonine biosynthesis in Sphingomonas leidyi

Class: Amino-acid biosynthesis. Proteins placed by automatic annotation (unreviewed entries).

Sub-pathway: L-threonine from L-aspartate
Step 1 of 5: aspartate kinase (EC 2.7.2.4). Genes: FHR20_002564 (A0A7X5V0F5)
  L-aspartate + ATP = 4-phospho-L-aspartate + ADP [RHEA:23776]
Step 2 of 5: aspartate-semialdehyde dehydrogenase (EC 1.2.1.11). Genes: asd (FHR20_000921, A0A7X5ZUG3)
  L-aspartate 4-semialdehyde + phosphate + NADP(+) = 4-phospho-L-aspartate + NADPH + H(+) [RHEA:24284]
Step 4 of 5: homoserine kinase (EC 2.7.1.39). Genes: thrB (FHR20_003749, A0A7X5V2V7)
  L-homoserine + ATP = O-phospho-L-homoserine + ADP + H(+) [RHEA:13985]
Step 5 of 5: threonine synthase (EC 4.2.3.1). Genes: FHR20_003029 (A0A7X5V1C2), FHR20_004524 (A0A7X5V4C5)
  O-phospho-L-homoserine + H2O = L-threonine + phosphate [RHEA:10840]

Not placed at a step:
Other members. Genes: FHR20_002326 (A0A7X5UZZ5)
